Organism: Marchantia polymorpha
Source: MapMan bin assignment (PLAZA 5.0)

Genes assigned to this bin (1):
- Mapoly0004s0131

MapMan bin: RNA processing > RNA modification > thiolation > CTU1-URM1 pathway > sulfur carrier protein (URM1)
Identifier: 16.5.5.1.2
Parent bin: RNA processing > RNA modification > thiolation > CTU1-URM1 pathway
